# Fructose and mannose metabolism - Stomatobaculum sp. F0698
KEGG pathway stom00051
Organism: Stomatobaculum sp. F0698 (Prokaryotes > Bacteria > Clostridia > Stomatobaculum)
The steps and any description are KEGG's general ones. This genome's genes are matched to them by orthology.
Class: Metabolism > Carbohydrate metabolism

Reactions
- D-Fructose => D-Fructose 6-phosphate. ATP + D-Fructose <=> ADP + D-Fructose 6-phosphate (R00760, EC 2.7.1.4). Catalysed by fructokinase: QU660_01655.
- D-Fructose 6-phosphate => D-Fructose 1,6-bisphosphate. ATP + D-Fructose 6-phosphate <=> ADP + D-Fructose 1,6-bisphosphate (R00756, EC 2.7.1.11). Catalysed by 6-phosphofructokinase 1: pfkA (QU660_02585); ATP-dependent phosphofructokinase / diphosphate-dependent phosphofructokinase: QU660_05715, QU660_08885.
- D-Fructose 1,6-bisphosphate => D-Fructose 6-phosphate. D-Fructose 1,6-bisphosphate + H2O <=> D-Fructose 6-phosphate + Orthophosphate (R00762, EC 3.1.3.11). Catalysed by fructose-1,6-bisphosphatase III: QU660_06045.
- D-Fructose 6-phosphate <=> D-Fructose 1,6-bisphosphate. Diphosphate + D-Fructose 6-phosphate <=> Orthophosphate + D-Fructose 1,6-bisphosphate (R00764, EC 2.7.1.90). Catalysed by ATP-dependent phosphofructokinase / diphosphate-dependent phosphofructokinase: QU660_05715, QU660_08885.
- D-Fructose 1,6-bisphosphate <=> D-Glyceraldehyde 3-phosphate. D-Fructose 1,6-bisphosphate <=> Glycerone phosphate + D-Glyceraldehyde 3-phosphate (R01068, EC 4.1.2.13). Catalysed by fructose-bisphosphate aldolase, class II: fba (QU660_00285), QU660_03720.
- D-Glyceraldehyde 3-phosphate <=> Glycerone phosphate (R01015, EC 5.3.1.1). Catalysed by triosephosphate isomerase (TIM): tpiA (QU660_08225).
- D-Fructose 1-phosphate <=> Glycerone phosphate + D-Glyceraldehyde (R02568, EC 4.1.2.13). Catalysed by fructose-bisphosphate aldolase, class II: fba, QU660_03720.
- D-Allose 6-phosphate <=> D-Allulose 6-phosphate (R09030, EC 5.3.1.6). Catalysed by ribose 5-phosphate isomerase B: rpiB (QU660_09645).
